Peroxisome - Rugosibacter aromaticivorans
KEGG pathway rbu04146
Organism: Rugosibacter aromaticivorans (Prokaryotes > Bacteria > Betaproteobacteria > Rugosibacter)
Projected from a reference pathway through KEGG orthologs, so not all of it need apply to this organism.
Class: Cellular Processes > Transport and catabolism

Genes
  PG1C_12660: carnitine dehydratase [K01796; EC 5.1.99.4]
  PG1C_05420: long-chain fatty acid--CoA ligase [K01897; EC 6.2.1.3]
  PG1C_03900: isocitrate dehydrogenase [K00031; EC 1.1.1.42]
  PG1C_01410: hydroxymethylglutaryl-CoA lyase [K01640; EC 4.1.3.4]
  PG1C_13970: catalase [K03781; EC 1.11.1.6]
  PG1C_12295: superoxide dismutase [K04565; EC 1.15.1.1]
  PG1C_14215: superoxide dismutase [K04564; EC 1.15.1.1]
